A KEGG organism pathway
Organism: Lynx rufus (bobcat) (Eukaryotes > Animals > Mammals > Carnivora)
Projected from a reference pathway through KEGG orthologs, so not all of it need apply to this organism.

Interactions and regulation (reference wiring, genes placed by orthology)
SP1 binds ZBTB17.
CEBPA induces expression of PER2.
LYL1 binds TCF3.
SPI1 induces expression of CD14, ITGAM and FCGR1A.
RXRA/RXRB/RXRG binds PPARG.
SIN3A binds NCOR1.
NFKBIZ binds NFKB1/RELA.

Genes
HPGD (124520556): 15-hydroxyprostaglandin dehydrogenase (NAD) [K00069; EC 1.1.1.141]
FUT8 (124512109): glycoprotein 6-alpha-L-fucosyltransferase [K00717; EC 2.4.1.68]
124527663: leukocyte elastase [K01327; EC 3.4.21.37]
PLAT (124520521): tissue plasminogen activator [K01343; EC 3.4.21.68]
PLAU (124506918): urokinase plasminogen activator [K01348; EC 3.4.21.73]
124508204: granzyme B [K01353; EC 3.4.21.79]
124508205: granzyme B [K01353; EC 3.4.21.79]
124504841: matrix metalloproteinase-3 (stromelysin 1, progelatinase) [K01394; EC 3.4.24.17]
MMP9 (124503402): matrix metalloproteinase-9 (gelatinase B) [K01403; EC 3.4.24.35]
WNT16 (124523223): protein Wnt-16 [K01558]
BAX (124510927): apoptosis regulator BAX [K02159]
BCL2A1 (124517214): hematopoietic Bcl-2-related protein A1 [K02162]
CDK9 (124504564): cyclin-dependent kinase 9 [K02211; EC 2.7.11.22, 2.7.11.23]
NFKB1 (124520800): nuclear factor NF-kappa-B p105 subunit [K02580]
NGFR (124512810): tumor necrosis factor receptor superfamily member 16 [K02583]
PER2 (124516348): period circadian protein homolog 2-like [K02633]
CD40 (124504027): tumor necrosis factor receptor superfamily member 5 [K03160]
TRAF1 (124503618): TNF receptor-associated factor 1 [K03172]
NTRK1 (124521817): high affinity nerve growth factor receptor isoform X1 [K03176; EC 2.7.10.1]
POLK (124518196): DNA polymerase kappa-like isoform X1 [K03511; EC 2.7.7.7]
PDGFA (124519341): platelet-derived growth factor subunit A [K04359]
ELK4 (124509976): ETS domain-containing protein Elk-4 [K04376]
MYC (124507805): Myc proto-oncogene protein [K04377]
IL1R2 (124503236): interleukin 1 receptor type II [K04387]
TGFBR2 (124526598): TGF-beta receptor type-2 isoform X1 [K04388; EC 2.7.11.30]
CD14 (124516555): monocyte differentiation antigen CD14 [K04391]
GADD45A (124515398): growth arrest and DNA damage-inducible protein GADD45 alpha [K04402]
GADD45B (124523614): growth arrest and DNA damage-inducible protein GADD45 beta [K04402]
GADD45G (124524872): growth arrest and DNA damage-inducible protein GADD45 gamma [K04402]
TP53 (124519563): cellular tumor antigen p53 isoform X1 [K04451]
DDIT3 (124501398): DNA damage-inducible transcript 3 [K04452]
MAX (124512113): protein max isoform X1 [K04453]
MEF2C (124518869): MADS-box transcription enhancer factor 2C [K04454]
BCL2L1 (124503169): bcl-2-like protein 1 isoform X1 [K04570]
NCOR1 (124519628): nuclear receptor corepressor 1 isoform X1 [K04650]
SMAD1 (124520192): mothers against decapentaplegic homolog 1 [K04676]
SP1 (124502539): transcription factor Sp1 isoform X1 [K04684]
ATM (124504822): serine-protein kinase ATM isoform X1 [K04728; EC 2.7.11.1]
RELA (124504954): transcription factor p65 [K04735]
IL3 (124509424): interleukin 3 [K04736]
IL2RB (124501540): interleukin 2 receptor beta [K05069]
IGF1R (124517265): insulin-like growth factor 1 receptor isoform X1 [K05087; EC 2.7.10.1]
CSF1R (124521466): macrophage colony-stimulating factor 1 receptor [K05090; EC 2.7.10.1]
FLT3 (124511181): receptor-type tyrosine-protein kinase FLT3 [K05092; EC 2.7.10.1]
FLT1 (124507050): vascular endothelial growth factor receptor 1 [K05096; EC 2.7.10.1]
MET (124524670): hepatocyte growth factor receptor [K05099; EC 2.7.10.1]
GRIA3 (124513900): glutamate receptor 3 [K05199]
IL6 (124524718): interleukin 6 [K05405]
CD86 (124526400): CD86 antigen [K05413]
CSF2 (124523436): granulocyte-macrophage colony-stimulating factor [K05427]
IGF1 (124502456): insulin-like growth factor 1 [K05459]
PTK2 (124507840): focal adhesion kinase 1 isoform X1 [K05725; EC 2.7.10.2]
PTCRA (124527959): pre T-cell antigen receptor alpha [K06056]
HDAC1 (124514885): histone deacetylase 1 isoform X1 [K06067; EC 3.5.1.98]
HDAC2 (124528271): histone deacetylase 2 [K06067; EC 3.5.1.98]
ITGAM (124517946): integrin alpha M [K06461]
FCGR1A (124515442): high affinity immunoglobulin gamma Fc receptor I [K06498]
PROM1 (124520621): prominin 1 [K06532]
TSPAN7 (124509684): tetraspanin-7 [K06571]
ITGB7 (124501417): integrin beta 7 [K06590]
CDKN2C (124516229): cyclin-dependent kinase inhibitor 2C [K06622]
CDKN1B (124500999): cyclin-dependent kinase inhibitor 1B [K06624]
CDKN1A (124528296): cyclin-dependent kinase inhibitor 1A [K06625]
CCNA1 (124509481): cyclin-A1 [K06627]
CCNA2 (124520480): cyclin-A2 [K06627]
MDM2 (124501378): E3 ubiquitin-protein ligase Mdm2 [K06643; EC 2.3.2.27]
FOXO1 (124511738): forkhead box protein O1 [K07201]
HHEX (124506996): homeobox protein HEX [K08024]
RUNX1 (124526329): runt-related transcription factor 1 isoform X1 [K08367]
RXRA (124522367): retinoic acid receptor RXR-alpha isoform X1 [K08524]
RXRB (124528137): retinoic acid receptor RXR-beta isoform X1 [K08525]
RXRG (124510372): retinoic acid receptor RXR-gamma [K08526]
RARA (124513342): LOW QUALITY PROTEIN: retinoic acid receptor alpha-like [K08527]
PPARG (124524538): peroxisome proliferator-activated receptor gamma [K08530]
NR4A3 (124526214): nuclear receptor subfamily 4 group A member 3 [K08559]
CDK14 (124524371): cyclin-dependent kinase 14 isoform X1 [K08821; EC 2.7.11.22]
BMP2K (124520878): BMP-2-inducible protein kinase isoform X1 [K08854; EC 2.7.11.1]
MAF (124511511): transcription factor Maf [K09035]
124502440: activating transcription factor 1 [K09053]
CEBPA (124511262): CCAAT/enhancer-binding protein alpha [K09055]
TCF3 (124527674): transcription factor E2-alpha [K09063]
TFE3 (124509525): transcription factor E3 [K09105]
MYCN (124504147): N-myc proto-oncogene protein [K09109]
KMT2A (124504766): histone-lysine N-methyltransferase 2A isoform X1 [K09186; EC 2.1.1.354]
WT1 (124506227): Wilms tumor protein 1 [K09234]
REL (124503589): c-Rel proto-oncogene protein [K09254]
RUNX2 (124528193): runt-related transcription factor 2 [K09278]
HMGA2 (124501483): high mobility group protein HMGI-C [K09283]
PAX8 (124503598): paired box protein Pax-8 [K09293]
ZEB1 (124501124): zinc finger homeobox protein 1 [K09299]
TLX1 (124506720): T-cell leukemia homeobox protein 1 [K09340]
PBX1 (124509918): pre-B-cell leukemia transcription factor 1 [K09355]
PAX7 (124516060): paired box protein Pax-7 isoform X1 [K09381]
PAX5 (124501911): paired box protein 5 [K09383]
ETV1 (124524099): ets translocation variant 1 [K09431]
ERG (124526117): transcriptional regulator ERG [K09435]
FLI1 (124506259): friend leukemia integration 1 transcription factor [K09436]
FEV (124514524): ETS oncogene family protein FEV [K09437]
SPI1 (124505642): transcription factor PU.1 isoform X1 [K09438]
MITF (124523039): microphthalmia-associated transcription factor isoform X1 [K09455]
TMPRSS2 (124527323): transmembrane protease serine 2-like [K09633; EC 3.4.21.122]
CXCL8 (124520198): interleukin 8 [K10030]
CEBPB (124503425): CCAAT/enhancer binding protein (C/EBP), beta [K10048]
CEBPE (124508191): CCAAT/enhancer binding protein (C/EBP), epsilon [K10051]
RUNX1T1 (124519045): protein CBFA2T1 [K10053]
PML (124508418): protein PML-like isoform X1 [K10054; EC 2.3.2.-]
ZBTB16 (124505157): zinc finger and BTB domain-containing protein 16 [K10055]
JUP (124522235): junction plakoglobin [K10056]
IGFBP3 (124522960): insulin-like growth factor-binding protein 3 [K10138]
DDB2 (124504922): DNA damage-binding protein 2 isoform X1 [K10140]
CCND2 (124501054): G1/S-specific cyclin-D2 [K10151]
ZBTB17 (124514675): zinc finger and BTB domain-containing protein 17 [K10500]
MPO (124512901): myeloperoxidase [K10789; EC 1.11.2.2]
124510297: histone H3.3A [K11253]
124512311: histone H3.3A-like [K11253]
124513410: histone H3.3A [K11253]
124514252: histone H3 [K11253]
124515217: histone H3 [K11253]
124528462: histone H3.3-like [K11253]
124528464: histone H3.1 [K11253]
124528465: histone H3.1 [K11253]
124528466: histone H3.1 [K11253]
124528467: histone H3.1 [K11253]
124528468: histone H3.1 [K11253]
124528513: histone H3.1-like [K11253]
124529235: histone H3.1-like [K11253]
124529236: uncharacterized protein LOC124529236 [K11253]
124529238: uncharacterized protein LOC124529238 [K11253]
SUPT3H (124528194): transcription initiation protein SPT3 homolog [K11313]
NSD2 (124522653): histone-lysine N-methyltransferase NSD2 isoform X1 [K11424; EC 2.1.1.357]
DOT1L (124522929): histone-lysine N-methyltransferase, H3 lysine-79 specific-like isoform X1 [K11427; EC 2.1.1.360]
KDM6A (124509470): lysine-specific demethylase 6A isoform X1 [K11447; EC 1.14.11.68]
JMJD1C (124506843): probable JmjC domain-containing histone demethylation protein 2C isoform X1 [K11449; EC 1.14.11.-]
BMI1 (124501576): polycomb complex protein BMI-1 isoform X1 [K11459]
SIN3A (124508392): paired amphipathic helix protein Sin3a [K11644]
DDX5 (124513522): probable ATP-dependent RNA helicase DDX5 [K12823; EC 5.6.2.7]
FUS (124517772): RNA-binding protein FUS isoform X1 [K13098]
PRCC (124521735): proline-rich protein PRCC [K13105]
EWSR1 (124518150): RNA-binding protein EWS isoform X1 [K13209]
BAK1 (124528274): Bcl-2 homologous antagonist/killer [K14021]
NFKBIZ (124526377): NF-kappa-B inhibitor zeta [K14242]
TAF15 (124513100): transcription initiation factor TFIID subunit 15 [K14651]
MEN1 (124506389): menin isoform X1 [K14970]
AFF1 (124520808): AF4/FMR2 family member 1 [K15184]
MLLT3 (124501006): protein AF-9 isoform X1 [K15187]
MLLT1 (124523681): protein ENL [K15187]
SLC45A3 (124509975): solute carrier family 45, member 3 [K15379]
ARNT2 (124517207): aryl hydrocarbon receptor nuclear translocator 2 isoform X1 [K15589]
ETV4 (124522220): ets translocation variant 4 [K15592]
ETV5 (124526820): ets translocation variant 5 [K15593]
LYL1 (124525114): protein lyl-1 [K15604]
KLF3 (124521342): krueppel-like factor 3 [K15605]
TLX3 (124506894): T-cell leukemia homeobox protein 3 [K15607]
PBX3 (124504208): pre-B-cell leukemia transcription factor 3 [K15610]
LMO2 (124505164): rhombotin-2 [K15612]
MEIS1 (124503615): homeobox protein Meis1 [K15613]
124512640: homeobox protein SIX1 [K15614]
SIX4 (124512155): homeobox protein SIX4 [K15615]
EYA1 (124507421): eyes absent homolog 1 [K15616; EC 3.1.3.48]
LDB1 (124507085): LIM domain-binding protein 1 isoform X1 [K15617]
BCL6 (124526186): B-cell lymphoma 6 protein [K15618]
SPINT1 (124508252): Kunitz-type protease inhibitor 1 [K15619]
BAIAP3 (124525571): BAI1-associated protein 3 [K15621]
MLF1 (124526847): myeloid leukemia factor 1 [K15622]
SS18L1 (124503497): calcium-responsive transactivator isoform X1 [K15623]
SS18 (124517574): protein SSXT isoform X1 [K15623]
124509188: protein SSX [K15624]
NUPR1 (124517876): nuclear protein 1 [K15626]
ASPSCR1 (124522519): tether containing UBX domain for GLUT4 [K15627]
BIRC2 (124504870): baculoviral IAP repeat-containing protein 2/3 [K16060]
124506366: baculoviral IAP repeat-containing protein 2/3 [K16060]
HOXA10 (124524298): homrobox protein Hox-A10 [K17443]
ID2 (124503885): DNA-binding protein inhibitor ID2 [K17693]
DUSP6 (124501537): dual specificity protein phosphatase 6 [K21946; EC 3.1.3.16, 3.1.3.48]
HOXA9 (124524969): homeobox protein Hox-A9 [K21950]
HOXA11 (124522849): homeobox protein Hox-A11 [K21951]
BCL11B (124512533): B-cell lymphoma/leukemia 11B [K22046]

Name of this pathway: Transcriptional misregulation in cancer - Lynx rufus (bobcat)
KEGG pathway lruf05202
Class: Human Diseases > Cancer: overview
